MapMan bin: Nutrient uptake > metal homeostasis > copper > regulation
Species: Asparagus officinalis
Database: MapMan bin assignment (PLAZA 5.0)
Identifier: 25.4.3.1
Parent bin: Nutrient uptake > metal homeostasis > copper
Child terms with annotated genes: Nutrient uptake > metal homeostasis > copper > regulation > copper homeostasis regulator (SPL7) (1); Nutrient uptake > metal homeostasis > copper > regulation > copper homeostasis co-regulator (KIN17) (2); Nutrient uptake > metal homeostasis > copper > regulation > bHLH-Ib-class iron/copper homeostasis regulator (4)

Nutrient uptake > metal homeostasis > copper > regulation > copper homeostasis regulator (SPL7) (1):
- evm.TU.AsparagusV1_07.940.V1.1

Nutrient uptake > metal homeostasis > copper > regulation > copper homeostasis co-regulator (KIN17) (2):
evm.TU.AsparagusV1_08.3316.V1.1, evm.TU.AsparagusV1_08.3481.V1.1

Nutrient uptake > metal homeostasis > copper > regulation > bHLH-Ib-class iron/copper homeostasis regulator (4):
evm.TU.AsparagusV1_04.930.V1.1, evm.TU.AsparagusV1_05.65.V1.1, evm.TU.AsparagusV1_07.1632.V1.1, evm.TU.AsparagusV1_07.1636.V1.1
